Citric acid cycle in Bifidobacterium pseudocatenulatum ERR1022356
Subsystem of AGORA2 Bifidobacterium pseudocatenulatum ERR1022356, a genome-scale metabolic model of Bifidobacterium pseudocatenulatum ERR1022356, version 2.01. It holds 13 reactions and 6 genes.

reaction | equation | compartment | EC | gene rule | PMID
aconitase (half-reaction A, Citrate hydro-lyase) | Citrate <-> cis-Aconitate + H2O | cytosol | 4.2.1.3 | ERR1022356.contigs.RAST.CDS.792 and unknown gene | -
aconitase (half-reaction B, Isocitrate hydro-lyase) | cis-Aconitate + H2O <-> Isocitrate | cytosol | 4.2.1.3 | ERR1022356.contigs.RAST.CDS.792 and unknown gene | -
Oxaloacetate synthase, reversible | Citrate + CoA + H+ <-> Acetyl-CoA + H2O + Oxaloacetate | cytosol | 2.3.3.1, 2.3.3.3, 4.1.3.7 | ERR1022356.contigs.RAST.CDS.1617 | -
Malate Dehydrogenase | L-malate + NAD+ <-> H+ + NADH + Oxaloacetate | cytosol | 1.1.1.299, 1.1.1.37 | - | -
phosphoenolpyruvate carboxykinase | ATP + Oxaloacetate -> ADP + CO2 + Phosphoenolpyruvate | cytosol | 4.1.1.49 | - | -
succinate dehyrdogenase | FADH2 + Ubiquinone-8 <-> FAD + Ubiquinol-8 | cytosol | 1.3.99.1 | ERR1022356.contigs.RAST.CDS.1458 and ERR1022356.contigs.RAST.CDS.1459 | -
fumarate reductase | Fumarate + Menaquinol 8 -> Menaquinone 8 + Succinate | cytosol | 1.3.99.1 | ERR1022356.contigs.RAST.CDS.1458 or (ERR1022356.contigs.RAST.CDS.1458 and ERR1022356.contigs.RAST.CDS.1459) | -
succinate dehydrogenase | FAD + Succinate <-> FADH2 + Fumarate | cytosol | 1.3.5.2 | unknown gene and ERR1022356.contigs.RAST.CDS.1458 and ERR1022356.contigs.RAST.CDS.1459 | -
fumarate reductase | 2-Demethylmenaquinol 8 + Fumarate -> 2-Demethylmenaquinone 8 + Succinate | cytosol | 1.3.99.1 | ERR1022356.contigs.RAST.CDS.1458 or (ERR1022356.contigs.RAST.CDS.1458 and ERR1022356.contigs.RAST.CDS.1459) | -
succinate dehydrogenase (irreversible) | Ubiquinone-8 + Succinate -> Fumarate + Ubiquinol-8 | cytosol | 1.3.5.2 | ERR1022356.contigs.RAST.CDS.1458 or (ERR1022356.contigs.RAST.CDS.1459 and ERR1022356.contigs.RAST.CDS.1458) | -
fumarate reductase | Fumarate + Ubiquinol-8 -> Ubiquinone-8 + Succinate | cytosol | 1.3.99.1 | - | -
succinyl-CoA synthetase (ADP-forming) | ATP + CoA + Succinate <-> ADP + phosphate + Succinyl-CoA | cytosol | 6.2.1.5 | ERR1022356.contigs.RAST.CDS.1000 and ERR1022356.contigs.RAST.CDS.1001 | -
Fumarase | Fumarate + H2O <-> L-malate | cytosol | 4.2.1.2 | - | -

Genes: ERR1022356.contigs.RAST.CDS.792, ERR1022356.contigs.RAST.CDS.1458, ERR1022356.contigs.RAST.CDS.1459, ERR1022356.contigs.RAST.CDS.1617, ERR1022356.contigs.RAST.CDS.1000, ERR1022356.contigs.RAST.CDS.1001